Tetrahydrofolate biosynthesis in Fusobacterium hominis

Class: Cofactor biosynthesis. Proteins placed by automatic annotation (unreviewed entries).

Sub-pathway: 2-amino-4-hydroxy-6-hydroxymethyl-7,8-dihydropteridine diphosphate from 7,8-dihydroneopterin triphosphate
Step 3 of 4: dihydroneopterin aldolase (EC 4.1.2.25). Genes: folK (H9Q81_05460, A0A7G9GUF6)
  7,8-dihydroneopterin = 6-hydroxymethyl-7,8-dihydropterin + glycolaldehyde [RHEA:10540]

Not placed at a step:
Other members. Genes: H9Q81_00195 (A0A7G9GWW6)
